Pathway: Butanoate metabolism - Petromyzon marinus (sea lamprey)
KEGG pathway pmrn00650
Organism: Petromyzon marinus (sea lamprey) (Eukaryotes > Animals > other Vertebrates > Jawless fishes)
Derived from the reference map by orthology, which does not show that the pathway is active here.
Class: Metabolism > Carbohydrate metabolism

[GABA (gamma-Aminobutyrate) shunt (module M00027, complete in this genome)]
1. L-Glutamate => 4-Aminobutanoate. L-Glutamate <=> 4-Aminobutanoate + CO2 (R00261, EC 4.1.1.15). Catalysed by glutamate decarboxylase: GAD1 (116948622).
2. 4-Aminobutanoate <=> Succinate semialdehyde. 4-Aminobutanoate + 2-Oxoglutarate <=> Succinate semialdehyde + L-Glutamate (R01648, EC 2.6.1.19). Catalysed by 4-aminobutyrate aminotransferase / (S)-3-amino-2-methylpropionate transaminase: ABAT (116946049).
3. Succinate semialdehyde => Succinate. Succinate semialdehyde + NAD+ + H2O <=> Succinate + NADH + H+ (R00713, EC 1.2.1.24). Catalysed by succinate-semialdehyde dehydrogenase: ALDH5A1 (116951607).

[Ketone body biosynthesis, acetyl-CoA => acetoacetate/3-hydroxybutyrate/acetone (module M00088, partly present)]
1. Acetyl-CoA <=> Acetoacetyl-CoA. 2 Acetyl-CoA <=> CoA + Acetoacetyl-CoA (R00238, EC 2.3.1.9). Catalysed by acetyl-CoA C-acetyltransferase: ACAT1 (116942021).
2. Acetoacetyl-CoA + Acetyl-CoA => (S)-3-Hydroxy-3-methylglutaryl-CoA. (S)-3-Hydroxy-3-methylglutaryl-CoA + CoA <=> Acetyl-CoA + H2O + Acetoacetyl-CoA (R01978, EC 2.3.3.10). Catalysed by hydroxymethylglutaryl-CoA synthase: 116951899.
3. (S)-3-Hydroxy-3-methylglutaryl-CoA => Acetoacetate + Acetyl-CoA. (S)-3-Hydroxy-3-methylglutaryl-CoA <=> Acetyl-CoA + Acetoacetate (R01360, EC 4.1.3.4). Catalysed by hydroxymethylglutaryl-CoA lyase: HMGCL (116945260).
4. Acetoacetate <=> (R)-3-Hydroxybutanoate. (R)-3-Hydroxybutanoate + NAD+ <=> Acetoacetate + NADH + H+ (R01361, EC 1.1.1.30). Catalysed by 3-hydroxybutyrate dehydrogenase: 116945223, 116954231, BDH1 (116956348).
5. From the product of step 3: Acetoacetate => Acetone. Reaction R01366. No gene is listed for this step.

[Further reactions]
- Acetoacetate <=> Acetoacetyl-CoA. Succinyl-CoA + Acetoacetate <=> Succinate + Acetoacetyl-CoA (R00410, EC 2.8.3.5). Catalysed by 3-oxoacid CoA-transferase: OXCT1 (116951856).
- Acetoacetate => Acetoacetyl-CoA. ATP + Acetoacetate + CoA <=> AMP + Diphosphate + Acetoacetyl-CoA (R01357, EC 6.2.1.16). Catalysed by acetoacetyl-CoA synthetase: AACS (116950054).
- Butanoyl-CoA => Crotonoyl-CoA. Butanoyl-CoA + FAD <=> FADH2 + Crotonoyl-CoA (R01175, EC 1.3.8.1). Catalysed by butyryl-CoA dehydrogenase: ACADS (116939091).
- Butanoic acid => Butanoyl-CoA. ATP + Butanoic acid + CoA <=> AMP + Diphosphate + Butanoyl-CoA (R01176, EC 6.2.1.2). Catalysed by medium-chain acyl-CoA synthetase: ACSM3 (116946115).
- Crotonoyl-CoA <=> (S)-3-Hydroxybutanoyl-CoA. (S)-3-Hydroxybutanoyl-CoA <=> Crotonoyl-CoA + H2O (R03026, EC 4.2.1.17). Catalysed by enoyl-CoA hydratase: ECHS1 (116947469); enoyl-CoA hydratase / long-chain 3-hydroxyacyl-CoA dehydrogenase: HADHA (116945153).
- (S)-3-Hydroxybutanoyl-CoA <=> Acetoacetyl-CoA. (S)-3-Hydroxybutanoyl-CoA + NAD+ <=> Acetoacetyl-CoA + NADH + H+ (R01975, EC 1.1.1.35). Catalysed by 3-hydroxyacyl-CoA dehydrogenase: HADH (116950984).
- 2-Oxoglutarate => 2-Hydroxyglutarate. 2-Hydroxyglutarate + FAD <=> 2-Oxoglutarate + FADH2 (R03534, EC 1.1.99.2). Catalysed by 2-hydroxyglutarate dehydrogenase: L2HGDH (116948346).

[Modules complete in this genome]
- GABA (gamma-Aminobutyrate) shunt (M00027)
